A KEGG organism pathway
Organism: Romboutsia hominis (Prokaryotes > Bacteria > Clostridia > Romboutsia)
Genes are placed on KEGG's reference pathway by orthology. The organism may not use every step.
Only part of this genome's gene assignments is listed here.

[Reactions]
* Malonyl-CoA + Acyl-carrier protein => Malonyl-[acyl-carrier protein]. Malonyl-CoA + Acyl-carrier protein <=> CoA + Malonyl-[acyl-carrier protein] (R01626, EC 2.3.1.39). Catalysed by [acyl-carrier-protein] S-malonyltransferase: FRIFI_2183.
* Apo-[acyl-carrier protein] => Acyl-carrier protein. CoA + Apo-[acyl-carrier protein] <=> Adenosine 3',5'-bisphosphate + Acyl-carrier protein (R01625, EC 2.7.8.7). Catalysed by holo-[acyl-carrier protein] synthase: FRIFI_0065.

This pathway is Mycolic acid biosynthesis - Romboutsia hominis.
KEGG pathway rhom00074
Class: Metabolism > Lipid metabolism
